Riboflavin biosynthesis in Tritonibacter multivorans

Class: Cofactor biosynthesis. Proteins placed by automatic annotation (unreviewed entries).

Sub-pathway: 2-hydroxy-3-oxobutyl phosphate from D-ribulose 5-phosphate
Step 1 of 1: 3,4-dihydroxy-2-butanone-4-phosphate synthase (EC 4.1.99.12). Genes: ribBA (TRM7557_00266, A0A0P1G0L0)
  D-ribulose 5-phosphate = (2S)-2-hydroxy-3-oxobutyl phosphate + formate + H(+) [RHEA:18457]

Sub-pathway: 5-amino-6-(D-ribitylamino)uracil from GTP
Step 1 of 4: GTP cyclohydrolase II (EC 3.5.4.25). Genes: ribA (TRM7557_02343, A0A0P1GD69)
  GTP + 4 H2O = 2,5-diamino-6-hydroxy-4-(5-phosphoribosylamino)-pyrimidine + formate + 2 phosphate + 3 H(+) [RHEA:23704]
Step 2 of 4: diaminohydroxyphosphoribosylaminopyrimidine deaminase (EC 3.5.4.26); 5-amino-6-(5-phosphoribosylamino)uracil reductase (EC 1.1.1.193). Genes: ribD (TRM7557_00273, A0A0P1G129)
  2,5-diamino-6-hydroxy-4-(5-phosphoribosylamino)-pyrimidine + H2O + H(+) = 5-amino-6-(5-phospho-D-ribosylamino)uracil + NH4(+) [RHEA:21868]
  5-amino-6-(5-phospho-D-ribitylamino)uracil + NADP(+) = 5-amino-6-(5-phospho-D-ribosylamino)uracil + NADPH + H(+) [RHEA:17845]

Sub-pathway: riboflavin from 2-hydroxy-3-oxobutyl phosphate and 5-amino-6-(D-ribitylamino)uracil
Step 1 of 2: 6,7-dimethyl-8-ribityllumazine synthase (EC 2.5.1.78). Genes: ribH1 (TRM7557_00265, A0A0P1G0E3), ribH2 (TRM7557_01408, A0A0P1GQL9)
  (2S)-2-hydroxy-3-oxobutyl phosphate + 5-amino-6-(D-ribitylamino)uracil = 6,7-dimethyl-8-(1-D-ribityl)lumazine + phosphate + 2 H2O + H(+) [RHEA:26152]
